# Alanine, aspartate and glutamate metabolism - Bacteroidetes bacterium
KEGG pathway bbau00250
Organism: Bacteroidetes bacterium (Prokaryotes > Bacteria > Bacteroidota > unclassified Bacteroidetes)
Derived from the reference map by orthology, which does not show that the pathway is active here.
Class: Metabolism > Amino acid metabolism

Reactions:
Succinate semialdehyde => Succinate. Succinate semialdehyde + NAD+ + H2O <=> Succinate + NADH + H+ (R00713, EC 1.2.1.16). Catalysed by succinate-semialdehyde dehydrogenase / glutarate-semialdehyde dehydrogenase: AEM51_02555.
Succinate semialdehyde => Succinate. Succinate semialdehyde + NADP+ + H2O <=> Succinate + NADPH + H+ (R00714, EC 1.2.1.16, 1.2.1.79). Catalysed by succinate-semialdehyde dehydrogenase / glutarate-semialdehyde dehydrogenase: AEM51_02555.
L-Glutamate <=> Ammonia + 2-Oxoglutarate. L-Glutamate + NAD+ + H2O <=> 2-Oxoglutarate + Ammonia + NADH + H+ (R00243, EC 1.4.1.2). Catalysed by glutamate dehydrogenase: AEM51_00845.
L-Glutamate => L-Glutamine. ATP + L-Glutamate + Ammonia <=> ADP + Orthophosphate + L-Glutamine (R00253, EC 6.3.1.2). Catalysed by glutamine synthetase: AEM51_01725.
L-Glutamine => Ammonia + L-Glutamate. L-Glutamine + H2O <=> L-Glutamate + Ammonia (R00256, EC 6.3.5.5). Catalysed by carbamoyl-phosphate synthase large subunit: AEM51_14195, AEM51_08905; carbamoyl-phosphate synthase small subunit: AEM51_09650.
L-Glutamine => Carbamoyl phosphate. 2 ATP + L-Glutamine + HCO3- + H2O <=> 2 ADP + Orthophosphate + L-Glutamate + Carbamoyl phosphate (R00575, EC 6.3.5.5). Catalysed by carbamoyl-phosphate synthase large subunit: AEM51_14195, AEM51_08905; carbamoyl-phosphate synthase small subunit: AEM51_09650.
2-Oxoglutaramate => 2-Oxoglutarate. 2-Oxoglutaramate + H2O <=> 2-Oxoglutarate + Ammonia (R00269, EC 3.5.1.3). Catalysed by omega-amidase: AEM51_05895.
L-Glutamine => D-Glucosamine 6-phosphate. L-Glutamine + D-Fructose 6-phosphate <=> L-Glutamate + D-Glucosamine 6-phosphate (R00768, EC 2.6.1.16). Catalysed by glutamine---fructose-6-phosphate transaminase (isomerizing): AEM51_12495.
L-Glutamine => 5-Phosphoribosylamine. 5-Phosphoribosylamine + Diphosphate + L-Glutamate <=> L-Glutamine + 5-Phospho-alpha-D-ribose 1-diphosphate + H2O (R01072, EC 2.4.2.14). Catalysed by amidophosphoribosyltransferase: AEM51_13120.
(S)-1-Pyrroline-5-carboxylate <=> L-Glutamate. (S)-1-Pyrroline-5-carboxylate + NAD+ + 2 H2O <=> L-Glutamate + NADH + H+ (R00707, EC 1.2.1.88). Catalysed by 1-pyrroline-5-carboxylate dehydrogenase: AEM51_08650.
(S)-1-Pyrroline-5-carboxylate <=> L-Glutamate. (S)-1-Pyrroline-5-carboxylate + NADP+ + 2 H2O <=> L-Glutamate + NADPH + H+ (R00708, EC 1.2.1.88). Catalysed by 1-pyrroline-5-carboxylate dehydrogenase: AEM51_08650.
Pyruvate => L-Alanine. L-Alanine + NAD+ + H2O <=> Pyruvate + Ammonia + NADH + H+ (R00396, EC 1.4.1.1). Catalysed by alanine dehydrogenase: AEM51_09380, AEM51_12475.
2-Oxosuccinamate => Oxaloacetate. 2-Oxosuccinamate + H2O <=> Oxaloacetate + Ammonia (R00348, EC 3.5.1.3). Catalysed by omega-amidase: AEM51_05895.
L-Aspartate <=> Oxaloacetate. L-Aspartate + 2-Oxoglutarate <=> Oxaloacetate + L-Glutamate (R00355, EC 2.6.1.1). Catalysed by aspartate aminotransferase: AEM51_08750, AEM51_08500.
L-Asparagine => L-Aspartate. L-Asparagine + H2O <=> L-Aspartate + Ammonia (R00485, EC 3.5.1.1). Catalysed by L-asparaginase: AEM51_01575; L-asparaginase / beta-aspartyl-peptidase: AEM51_14230.
L-Aspartate => Fumarate. L-Aspartate <=> Fumarate + Ammonia (R00490, EC 4.3.1.1). Catalysed by aspartate ammonia-lyase: aspA (AEM51_09305).
L-Aspartate <=> L-Asparagine. ATP + L-Aspartate + L-Glutamine + H2O <=> AMP + Diphosphate + L-Asparagine + L-Glutamate (R00578, EC 6.3.5.4). Catalysed by asparagine synthase (glutamine-hydrolysing): AEM51_05435, AEM51_03600, AEM51_03755.
L-Aspartate => N6-(1,2-Dicarboxyethyl)-AMP. GTP + IMP + L-Aspartate <=> GDP + Orthophosphate + N6-(1,2-Dicarboxyethyl)-AMP (R01135, EC 6.3.4.4). Catalysed by adenylosuccinate synthase: AEM51_03315.
N6-(1,2-Dicarboxyethyl)-AMP => Fumarate. N6-(1,2-Dicarboxyethyl)-AMP <=> Fumarate + AMP (R01083, EC 4.3.2.2). Catalysed by adenylosuccinate lyase: AEM51_08120.
L-Aspartate => N-Carbamoyl-L-aspartate. Carbamoyl phosphate + L-Aspartate <=> Orthophosphate + N-Carbamoyl-L-aspartate (R01397, EC 2.1.3.2). Catalysed by aspartate carbamoyltransferase catalytic subunit: AEM51_02830.
